Glutathione metabolism in Sphingomonas piscis

Class: Sulfur metabolism. Proteins placed by automatic annotation (unreviewed entries).

Member: glutathione gamma-glutamate hydrolase (EC 3.4.19.13); gamma-glutamyltransferase (EC 2.3.2.2). Genes: ggt (G7077_06125, A0A6G7YP74)
  glutathione + H2O = L-cysteinylglycine + L-glutamate [RHEA:28807]
  an S-substituted glutathione + H2O = an S-substituted L-cysteinylglycine + L-glutamate [RHEA:59468]
  an N-terminal (5-L-glutamyl)-[peptide] + an alpha-amino acid = 5-L-glutamyl amino acid + an N-terminal L-alpha-aminoacyl-[peptide] [RHEA:23904]
